# Secondary metabolism > phenolics > flavonoid biosynthesis > polyketide/acetate pathway > enoyl-CoA hydratase (ECH)

Organism: Digitaria exilis
Source: MapMan bin assignment (PLAZA 5.0)

Genes assigned to this bin (2):
- Dexi5B01G0027330
- Dexi5A01G0027100

Identifier: 9.2.2.1.1
Parent bin: Secondary metabolism > phenolics > flavonoid biosynthesis > polyketide/acetate pathway
